Pentose and glucuronate interconversions - Neodiprion virginianus
KEGG pathway nvg00040
Organism: Neodiprion virginianus (Eukaryotes > Animals > Insects > Hymenoptera)
Projected from a reference pathway through KEGG orthologs, so not all of it need apply to this organism.
Only part of this genome's gene assignments is listed here.
Class: Metabolism > Carbohydrate metabolism

## Glucuronate pathway (uronate pathway) (module M00014, complete in this genome)
Step 1: UDP-glucose <=> UDP-glucuronate. UDP-glucose + H2O + 2 NAD+ <=> UDP-glucuronate + 2 NADH + 2 H+ (R00286, EC 1.1.1.22). Catalysed by UDPglucose 6-dehydrogenase: sgl (124298461).
Step 2: UDP-glucuronate <=> beta-D-Glucuronoside. UDP-glucuronate + ROH <=> UDP + beta-D-Glucuronoside (R01383, EC 2.4.1.17). Catalysed by glucuronosyltransferase: 124297403, 124297931, 124299000, 124299002, 124299003, 124299004, 124299007, 124300292, 124304967, 124305155, 124307037, 124308442, 124308446, 124308447, 124310319, 124310327.
Step 3: beta-D-Glucuronoside => D-Glucuronate. H2O + beta-D-Glucuronoside <=> D-Glucuronate + Alcohol (R01478, EC 3.2.1.31). Catalysed by beta-glucuronidase: 124304468.
Step 4: D-Glucuronate <=> L-Gulonate. Reaction R01481.
Step 5: L-Gulonate <=> 3-Dehydro-L-gulonate. L-Gulonate + NAD+ <=> 3-Dehydro-L-gulonate + NADH + H+ (R02640, EC 1.1.1.45). Catalysed by L-gulonate 3-dehydrogenase: Had1 (124310411).
Step 6: 3-Dehydro-L-gulonate <=> L-Xylulose. Reaction R01905.
Step 7: L-Xylulose <=> Xylitol. Reaction R01904.
Step 8: Xylitol <=> D-Xylulose. Xylitol + NAD+ <=> D-Xylulose + NADH + H+ (R01896, EC 1.1.1.14). Catalysed by L-iditol 2-dehydrogenase: 124300837.
Step 9: D-Xylulose <=> D-Xylulose 5-phosphate. ATP + D-Xylulose <=> ADP + D-Xylulose 5-phosphate (R01639, EC 2.7.1.17). Catalysed by xylulokinase: 124310101.

## Further reactions
* D-Glucose 1-phosphate => UDP-glucose. UTP + D-Glucose 1-phosphate <=> Diphosphate + UDP-glucose (R00289, EC 2.7.7.9). Catalysed by UTP--glucose-1-phosphate uridylyltransferase: UGP (124303018).
* Xylitol <=> D-Xylose. Xylitol + NADP+ <=> D-Xylose + NADPH + H+ (R01431, EC 1.1.1.21). Catalysed by aldehyde reductase: 124308071, 124308072.
* D-Xylose => D-Xylonolactone. D-Xylose + NADP+ <=> D-Xylonolactone + NADPH + H+ (R01430, EC 1.1.1.179). Catalysed by dihydrodiol dehydrogenase / D-xylose 1-dehydrogenase (NADP): 124299902.
* D-Ribulose 5-phosphate <=> D-Xylulose 5-phosphate (R01529, EC 5.1.3.1). Catalysed by ribulose-phosphate 3-epimerase: Rpe (124300352).
* D-Ribulose <=> D-Ribulose 5-phosphate. ATP + D-Ribulose <=> ADP + D-Ribulose 5-phosphate (R01526, EC 2.7.1.47). Catalysed by D-ribulokinase: 124305067.
* L-Arabitol <=> L-Arabinose. L-Arabitol + NAD+ <=> L-Arabinose + NADH + H+ (R01758, EC 1.1.1.21). Catalysed by aldehyde reductase: 124308071, 124308072.
* L-Arabitol <=> L-Arabinose. L-Arabitol + NADP+ <=> L-Arabinose + NADPH + H+ (R01759, EC 1.1.1.21). Catalysed by aldehyde reductase: 124308071, 124308072.

## Modules complete in this genome
* Glucuronate pathway (uronate pathway) (M00014)
